Organism: Zea mays
Source: MapMan bin assignment (PLAZA 5.0)

Genes assigned to this bin (4):
LOC100281499, LOC100382409, LOC103627357, LOC103627657

MapMan bin: Cytoskeleton organisation > microfilament network > actin polymerisation > fimbrin actin-crosslinking factor
Identifier: 20.2.2.4
Parent bin: Cytoskeleton organisation > microfilament network > actin polymerisation
